UMP biosynthesis via de novo pathway in Candidatus Purcelliella pentastirinorum

Class: Pyrimidine metabolism. Proteins placed by automatic annotation (unreviewed entries).

Sub-pathway: UMP from orotate
Step 1 of 2: orotate phosphoribosyltransferase (EC 2.4.2.10). Genes: pyrE (C9I82_354, A0A346E006)
  orotidine 5'-phosphate + diphosphate = orotate + 5-phospho-alpha-D-ribose 1-diphosphate [RHEA:10380]
Step 2 of 2: orotidine-5'-phosphate decarboxylase (EC 4.1.1.23). Genes: pyrF (C9I82_452, A0A346E093)
  orotidine 5'-phosphate + H(+) = UMP + CO2 [RHEA:11596]
